Target: TYW1
Organism: Homo sapiens
Evidence: text mining, prediction, high-throughput screens or automatic expansion of pathway diagrams; not curated as such by hand
Identifier: Q9NV66
Protein name: S-adenosyl-L-methionine-dependent tRNA 4-demethylwyosine synthase TYW1

Text-mined or predicted regulation:
- Transcription factors without a cited paper, each regulates transcription of TYW1: CEBPA, CTCF, ESR1, ETS1, FOS, FOXA1, PRDM14, STAT1, TAL1, TFAP2C [PAZAR, DoRothEA confidence D]